Purine catabolism in Helicobacter trogontum 50960 7
Subsystem of AGORA2 Helicobacter trogontum 50960 7, a genome-scale metabolic model of Helicobacter trogontum 50960 7, version 2.01. It holds 6 reactions and 2 genes.
Reactions are grouped by the subsystem they have in other AGORA2 strains.

- 5-amino-1-(5-phospho-D-ribosyl)imidazole-4-carboxylate + H+ => 5-amino-1-(5-phospho-D-ribosyl)imidazole + CO2 in the cytoplasm. 5aizc decarboxylase (EC 4.1.1.21), encoded by (unknown gene and C6H30_RS02800) or C6H30_RS02800. MetaNetX MNXR81638.
- 2-deoxyadenosine + phosphate <=> 2-Deoxy-D-ribose 1-phosphate + Adenine in the cytoplasm. Purine-Nucleoside Phosphorylase (Deoxyadenosine) (EC 2.4.2.1), encoded by C6H30_RS02910. Rhea 27745; KEGG R02557; MetaNetX MNXR103344.
- Deoxyguanosine + phosphate <=> 2-Deoxy-D-ribose 1-phosphate + Guanine in the cytoplasm. Purine-Nucleoside Phosphorylase (Deoxyguanosine) (EC 2.4.2.1, 2.4.2.4), encoded by C6H30_RS02910. Rhea 27741; KEGG R01969; MetaNetX MNXR103346.
- Deoxyinosine + phosphate <=> 2-Deoxy-D-ribose 1-phosphate + Hypoxanthine in the cytoplasm. Purine-Nucleoside Phosphorylase (Deoxyinosine) (EC 2.4.2.1, 2.4.2.4), encoded by C6H30_RS02910. Rhea 27753; KEGG R02748; MetaNetX MNXR103348.
- Inosine + phosphate <=> Hypoxanthine + alpha-D-Ribose 1-phosphate in the cytoplasm. Purine-Nucleoside Phosphorylase (Inosine) (EC 2.4.2.1, 2.4.2.15), encoded by C6H30_RS02910. Rhea 27649; KEGG R01863; MetaNetX MNXR103347.
- Guanosine + phosphate <=> Guanine + alpha-D-Ribose 1-phosphate in the cytoplasm. Purine-Nucleoside Phosphorylase (Guanosine) (EC 2.4.2.1, 2.4.2.15), encoded by C6H30_RS02910. Rhea 13236; KEGG R02147; MetaNetX MNXR103345.